Reactions with no subsystem in Ectocarpus subulatus (part 7 of 14)
Subsystem of phaeogem Ectocarpus subulatus, a genome-scale metabolic model of Ectocarpus subulatus. It holds 1154 reactions and 6281 genes.

544. RXN-10965
   1D-myo-inositol 1,5-bis(diphosphate) 2,3,4,6-tetrakisphosphate + H2O <-> H+ + 1D-myoinositol 5-diphosphate 1,2,3,4,6-pentakisphosphate + phosphate  (cytosol)
   Genes: (EsuBft213_18) or (EsuBft346_2) or (EsuBft139_5)

545. 5-Diphosphoinositol pentakisphosphate diphosphohydrolase (RXN-10964)
   1D-myoinositol 5-diphosphate 1,2,3,4,6-pentakisphosphate + H2O -> phytate + phosphate + H+  (cytosol)
   Genes: (EsuBft346_2) or (EsuBft213_18) or (EsuBft139_5)

546. RXN-10977
   1D-myo-inositol 1-diphosphate 2,3,4,5,6-pentakisphosphate + H2O <-> phytate + phosphate + H+  (cytosol)
   Genes: (EsuBft346_2) or (EsuBft213_18) or (EsuBft139_5)

547. RXN-10978
   1D-myo-inositol 3-diphosphate 1,2,4,5,6-pentakisphosphate + H2O <-> phytate + phosphate + 2 H+  (cytosol)
   Genes: (EsuBft346_2) or (EsuBft213_18) or (EsuBft139_5)

548. RXN-7186
   1D-myo-inositol (1,2,3,4,6)-pentakisphosphate + ATP <-> H+ + phytate + ADP  (cytosol)
   Genes: (predicted_Ecto_sp13_S_contig1854_5789_1_vs_scaffold278) or (predicted_F_distichus_contig21928_7619_1_vs_scaffold278) or (predicted_E_siliculosus_1a_M_contig90_17146_1_vs_scaffold278) or (predicted_Ecto_sp12_S_contig12394_3243_1_vs_scaffold278) or (predicted_Ecto_sp9_F_contig15755_3741_1_vs_scaffold278) or (predicted_D_herbacea_M_contig14_2374_1_vs_scaffold278) or (predicted_Ecto_sp5_F_contig2231_5750_1_vs_scaffold278) or (predicted_Ecto_sp6_S_contig21_6476_1_vs_scaffold278) or (predicted_P_lacustris_contig434_10459_1_vs_scaffold278) or (predicted_C_linearis_contig11_1171_1_vs_scaffold278) or (predicted_Ec_16_003350_1_vs_scaffold278) or (predicted_E_fasciculatus_M_contig169_4869_1_vs_scaffold278) or (predicted_Ecto_sp8_S_contig5829_23537_1_vs_scaffold278) or (predicted_Ecto_sp3_F_contig15276_3687_1_vs_scaffold278) or (predicted_M_clavaeformis_F_contig619_16657_1_vs_scaffold278) or (predicted_H_canaliculatus_M_contigs63181_1_1_vs_scaffold278) or (predicted_S_firma_M_contig1880_5738_1_vs_scaffold278) or (predicted_P_fluviatile_contig49_10863_1_vs_scaffold278) or (predicted_P_littoralis_Contig29_95_3_vs_scaffold278) or (predicted_Ecto_sp1_M_contig329_8819_1_vs_scaffold278) or (predicted_S_promiscuus_M_contig23_6704_1_vs_scaffold278) or (predicted_L_elsbetiae_contig3498_10304_1_vs_scaffold278) or (predicted_Ecto_sp12_S_contig10638_886_1_vs_scaffold278) or (predicted_Ecto_sp2_M_contig12962_2165_1_vs_scaffold278) or (predicted_F_mitchelliae_contig308_8211_1_vs_scaffold278)

549. RXN-10975
   1D-myo-inositol 1,5-bis(diphosphate) 2,3,4,6-tetrakisphosphate + H2O <-> H+ + 1D-myo-inositol 1-diphosphate 2,3,4,5,6-pentakisphosphate + phosphate  (cytosol)
   Genes: (EsuBft346_2) or (EsuBft213_18) or (EsuBft139_5)

550. RXN-10976
   3,5-bisdiphosphoinositol-1D-myo-inositol 2,3,4,6-tetrakisphosphate + H2O <-> 1D-myo-inositol 3-diphosphate 1,2,4,5,6-pentakisphosphate + phosphate  (cytosol)
   Genes: (EsuBft213_18) or (EsuBft346_2) or (EsuBft139_5)

551. G/T glycosylase (RXN-11049)
   a DNA containing a mismatch + H2O -> an apyrimidinic site in DNA + thymine  (cytosol)
   Genes: EsuBft127_24

552. 5,6-Dihydrothymine:NAD+ oxidoreductase (RXN0-6565)
   5,6-dihydrothymine + NAD+ <-> thymine + NADH + H+  (cytosol)
   Genes: EsuBft896_5

553. ATP phosphohydrolase (protein-secreting) (RXN-11109)
   wound RNA + ATP + H2O -> an unwound RNA + ADP + phosphate + H+  (cytosol)
   Genes: (EsuBft285_12) or (EsuBft47_4) or (EsuBft40_19) or (EsuBft237_11) or (EsuBft732_9) or (EsuBft582_16 and EsuBft582_15) or (EsuBft145_5) or (EsuBft602_11) or (EsuBft478_9) or (EsuBft433_8 and EsuBft1238_6) or (EsuBft402_12) or (EsuBft458_19) or (EsuBft59_7 and EsuBft59_6) or (EsuBft614_10) or (EsuBft50_6) or (EsuBft165_10) or (EsuBft1521_3) or (EsuBft379_6) or (EsuBft581_10) or (EsuBft872_7 and EsuBft872_6) or (EsuBft476_8) or (EsuBft249_4 and EsuBft249_3) or (EsuBft362_2) or (EsuBft1228_8) or (EsuBft56_17) or (EsuBft238_9) or (EsuBft1121_6) or (EsuBft358_22) or (EsuBft397_7) or (EsuBft71_22) or (EsuBft589_9) or (EsuBft481_8) or (EsuBft555_12) or (EsuBft1615_2) or (EsuBft1177_2) or (EsuBft185_11) or (EsuBft1060_6) or (EsuBft236_13) or (EsuBft753_8) or (EsuBft59_21) or (EsuBft32_4) or (EsuBft184_16) or (EsuBft1577_3) or (EsuBft554_22) or (EsuBft686_10) or (EsuBft492_10) or (EsuBft196_15) or (EsuBft1089_4) or (EsuBft938_10) or (EsuBft350_12) or (EsuBft153_16) or (EsuBft719_21) or (EsuBft183_6) or (EsuBft945_17) or (EsuBft1221_6) or (EsuBft2086_2) or (EsuBft820_7) or (EsuBft147_16) or (EsuBft63_11) or (EsuBft866_3) or (EsuBft237_12) or (EsuBft602_11 and EsuBft602_10) or (EsuBft694_8) or (EsuBft235_28) or (EsuBft1193_7) or (EsuBft229_17) or (EsuBft720_6 and EsuBft2174_2) or (EsuBft123_5) or (EsuBft1102_13) or (EsuBft597_7) or (EsuBft50_6 and EsuBft145_5) or (EsuBft217_4) or (EsuBft437_25) or (EsuBft64_29) or (EsuBft348_7 and EsuBft402_12) or (EsuBft789_5) or (EsuBft1156_4) or (EsuBft174_16) or (EsuBft116_29) or (EsuBft686_10 and EsuBft686_9) or (EsuBft981_12) or (EsuBft1526_5) or (EsuBft249_3) or (EsuBft720_9) or (EsuBft433_8 and EsuBft1238_8 and EsuBft1238_6) or (EsuBft554_23) or (EsuBft348_6) or (EsuBft446_11) or (EsuBft358_23) or (EsuBft582_16)

554. ATP phosphohydrolase (protein-secreting) (RXN-11135)
   ATP + H2O + a supercoiled duplex DNA -> ADP + phosphate + H+ + 2 a single stranded DNA  (cytosol)
   Genes: (EsuBft170_8) or (EsuBft57_15) or (EsuBft628_9) or (EsuBft265_9) or (EsuBft688_10) or (EsuBft597_7) or (EsuBft107_18 and EsuBft107_17) or (EsuBft166_4) or (EsuBft253_4) or (EsuBft2229_3) or (EsuBft150_11) or (EsuBft221_17 and EsuBft221_18) or (EsuBft274_3) or (EsuBft1933_4 and EsuBft1933_3 and EsuBft2219_4) or (EsuBft199_15) or (EsuBft464_3) or (EsuBft306_6) or (EsuBft615_2) or (EsuBft1477_4) or (EsuBft528_9 and EsuBft1050_10) or (EsuBft60_23) or (EsuBft679_4 and EsuBft679_3) or (EsuBft1390_3) or (EsuBft140_16) or (EsuBft679_4) or (EsuBft348_11 and EsuBft348_9) or (EsuBft1914_3 and EsuBft4318_2) or (EsuBft433_8 and EsuBft1238_8 and EsuBft1238_6) or (EsuBft182_5) or (EsuBft4205_3 and EsuBft2343_6 and EsuBft4863_2 and EsuBft5541_2 and EsuBft1768_7) or (EsuBft535_4) or (EsuBft1050_10) or (EsuBft986_6) or (EsuBft295_13) or (EsuBft96_23) or (EsuBft84_24) or (EsuBft1269_3) or (EsuBft327_8) or (EsuBft362_9) or (EsuBft3562_3) or (EsuBft1185_5) or (EsuBft431_7) or (EsuBft431_22) or (EsuBft1992_2) or (EsuBft4205_2 and EsuBft833_8 and EsuBft279_9 and EsuBft1788_5 and EsuBft336_10 and EsuBft2275_2) or (EsuBft221_18) or (EsuBft382_10 and EsuBft382_12 and EsuBft382_11) or (EsuBft108_22) or (EsuBft78_28) or (EsuBft197_15) or (EsuBft205_22) or (EsuBft121_10) or (EsuBft1933_4) or (EsuBft1933_4 and EsuBft1933_3) or (EsuBft1547_6 and EsuBft433_15 and EsuBft523_4 and EsuBft301_10) or (EsuBft1243_8) or (EsuBft433_8 and EsuBft1238_6) or (EsuBft382_10) or (EsuBft239_5) or (EsuBft2817_4) or (EsuBft523_12) or (EsuBft612_2) or (EsuBft1755_7) or (EsuBft1050_8) or (EsuBft107_19) or (EsuBft431_6) or (EsuBft221_17) or (EsuBft88_10) or (EsuBft261_8)

555. DNA primase (RXN0-5021)
   a single stranded DNA + a ribonucleoside triphosphate -> ssDNA/pppN(pN)n-1 hybrid + diphosphate  (cytosol)
   Genes: (EsuBft1455_7 and EsuBft1455_8) or (EsuBft86_25 and EsuBft86_24) or (EsuBft688_2) or (EsuBft512_3) or (EsuBft867_12) or (EsuBft3477_2) or (EsuBft536_9) or (EsuBft1455_8) or (EsuBft86_25) or (EsuBft86_24) or (EsuBft1416_6) or (EsuBft253_4) or (EsuBft688_3) or (EsuBft1416_8) or (EsuBft1416_7) or (EsuBft1416_9) or (EsuBft253_5)

556. carboxylesterase (RXN-11192)
   H2O + cocaine -> H+ + ecgonine methyl ester + benzoate  (cytosol)
   Genes: (EsuBft358_16) or (EsuBft766_3)

557. RXN-11195
   2 a ferrihemoglobin + NADH -> 2 a ferrohemoglobin + NAD+ + H+  (cytosol)
   Genes: (EsuBft410_16) or (EsuBft132_11) or (EsuBft1369_8) or (EsuBft1371_5) or (EsuBft858_5) or (EsuBft1369_7) or (EsuBft1138_8) or (EsuBft1369_7 and EsuBft1369_8) or (EsuBft858_4) or (EsuBft696_11) or (EsuBft755_8)

558. RXN-11217
   hydantoin + H2O <-> N-carbamoylglycine + H+  (cytosol)
   Genes: (predicted_Ecto_sp9_F_contig4617_11441_1_vs_scaffold39) or (predicted_Ecto_sp3_F_contig5427_13131_1_vs_scaffold39) or (predicted_C_linearis_contig35_9038_1_vs_scaffold39) or (predicted_Ecto_sp6_S_contig98_18754_1_vs_scaffold39) or (predicted_E_siliculosus_1a_M_contig98_17706_1_vs_scaffold39) or (predicted_Ecto_sp5_F_contig2010_5038_1_vs_scaffold39)

559. 4-coumarate:CoA ligase (AMP-forming) (RXN-1122)
   5-hydroxyferulate + CoA + ATP -> AMP + diphosphate + 5-hydroxy-feruloyl-CoA  (cytosol)
   Genes: EsuBft485_2

560. feruloyl-CoA:p-Coumaroyl-diketide-CoA C-feruloyltransferase(thioester-hydrolysing and decarboxylating) (RXN-11224)
   feruloyl-CoA + 4-coumaroylacetyl-CoA + H2O -> demethoxycurcumin + 2 CoA + CO2  (cytosol)
   Genes: (EsuBft88_49) or (EsuBft232_7 and EsuBft795_4) or (EsuBft88_49 and EsuBft232_7 and EsuBft795_4) or (EsuBft795_4) or (EsuBft232_7)

561. feruloyl-CoA:feruloyl-diketide-CoA C-feruloyltransferase(thioester-hydrolysing and decarboxylating) (RXN-11226)
   feruloyl-CoA + feruloylacetyl-CoA + H2O -> curcumin + 2 CoA + CO2  (cytosol)
   Genes: (EsuBft795_4) or (EsuBft88_49) or (EsuBft232_7 and EsuBft795_4) or (EsuBft88_49 and EsuBft232_7 and EsuBft795_4) or (EsuBft232_7)

562. 2-(acetylamino)-4-O-[2-(acetylamino)-2-deoxy-beta-D-glucopyranosyl]-2-deoxy-D-glucopyranose acetylhydrolase (RXN-11313)
   N,N'-diacetylchitobiose + H2O -> N-acetyl-β-D-glucosaminyl-(1→4)-D-glucosamine + acetate  (cytosol)
   Genes: predicted_THAPSDRAFT_263642_vs_scaffold734

563. bromide peroxidase (RXN-11329)
   an organic molecule + hydrogen bromide + hydrogen peroxide -> an organobromine compound + 2 H2O  (cytosol)
   Genes: EsuBft1336_6

564. 4-hydroxybenzoate nonaprenyltransferase (RXN-11368)
   an isoprenoid diphosphate + 4-Hydroxybenzoate -> a 4-hydroxy-3-polyprenylbenzoate + diphosphate  (cytosol)
   Genes: (EsuBft566_11 and EsuBft1982_2) or (EsuBft493_6) or (EsuBft1982_2) or (EsuBft566_11) or (EsuBft2910_4) or (EsuBft2910_2) or (EsuBft2236_2) or (EsuBft2910_3)

565. (all-E) hexaprenyl diphosphate synthase (RXN-11485)
   geranylgeranyl diphosphate + 2 3-methylbut-3-en-1-yl diphosphate -> all-trans-hexaprenyl diphosphate + 2 diphosphate  (cytosol)
   Genes: (EsuBft1147_5) or (EsuBft1155_6)

566. 22alpha-hydroxy-campesterol,NADPH:oxygen oxidoreductase (C-23-hydroxylating) (RXN-11529)
   (22S)-22-hydroxycampesterol + a reduced [NADPH-hemoprotein reductase] + dioxygen -> (22R,23R)-22,23-dihydroxycampesterol + an oxidized [NADPH-hemoprotein reductase] + H2O  (cytosol)
   Genes: predicted_P_littoralis_Contig197_39_3_vs_scaffold87

567. Os03g0599800 protein (RXN-11552)
   UDP-β-L-arabinofuranose <-> UDP-β-L-arabinopyranose  (cytosol)
   Genes: (EsuBft58_23) or (EsuBft1017_13)

568. C1A heparanase (RXN-11553)
   heparan sulfate containing a glucuronate--N,3-O-disulfo-D-glucosamine disaccharide + H2O -> short heparan sulfate fragments  (cytosol)
   Genes: (EsuBft566_11 and EsuBft1982_2) or (EsuBft987_6) or (EsuBft163_11) or (EsuBft123_4) or (EsuBft1982_2) or (EsuBft566_11)

569. RXN-11554
   heparan sulfate containing a glucuronate--N,6-O-disulfo-D-glucosamine disaccharide + H2O <-> short heparan sulfate fragments  (cytosol)
   Genes: (EsuBft566_11 and EsuBft1982_2) or (EsuBft987_6) or (EsuBft123_4) or (EsuBft163_11) or (EsuBft1982_2) or (EsuBft566_11)

570. RXN-11570
   [keratan sulfate]-α-N-acetyl-D-glucosamine 6-O-sulfate + H2O -> [keratan sulfate]-α-N-acetyl-D-glucosamine + sulfate + H+  (cytosol)
   Genes: EsuBft700_3

571. 23S rRNA (guanine2445-N2)-methyltransferase (RXN-11574)
   S-adenosyl-L-methionine + a guanine2445 in 23S rRNA -> an N2-methylguanine2445 in 23S rRNA + S-adenosyl-L-homocysteine + H+  (cytosol)
   Genes: EsuBft960_6

572. 16S rRNA (guanine1207-N2)-methyltransferase (RXN-11576)
   S-adenosyl-L-methionine + a guanine1207 in 16S rRNA -> H+ + S-adenosyl-L-homocysteine + an N2-methylguanine1207 in 16S rRNA  (cytosol)
   Genes: (EsuBft4234_3 and EsuBft2222_2 and EsuBft4056_2) or (EsuBft960_6)

573. 16S rRNA (guanine527-N7)-methyltransferase (RXN-11578)
   S-adenosyl-L-methionine + a guanine527 in 16S rRNA -> S-adenosyl-L-homocysteine + an N7-methylguanine527 in 16S rRNA  (cytosol)
   Genes: EsuBft627_13

574. 23S rRNA (guanosine2251-2'-O)-methyltransferase (RXN-11588)
   S-adenosyl-L-methionine + guanosine2251 in 23S rRNA -> 2-O-methylguanosine2251 in 23S rRNA + S-adenosyl-L-homocysteine + H+  (cytosol)
   Genes: EsuBft1507_6

575. 16S rRNA (cytosine967-C5)-methyltransferase (RXN-11591)
   S-adenosyl-L-methionine + a cytosine967 in 16S rRNA -> a 5-methylcytosine967 in 16S rRNA + S-adenosyl-L-homocysteine + H+  (cytosol)
   Genes: EsuBft389_13

576. 23S rRNA (pseudouridine1915-N3)-methyltransferase (RXN-11592)
   S-adenosyl-L-methionine + a pseudouridine1915 in 23S rRNA -> S-adenosyl-L-homocysteine + an N3-methylpseudouridine1915 in 23S rRNA + H+  (cytosol)
   Genes: EsuBft34_40

577. 16S rRNA (cytosine1407-C5)-methyltransferase (RXN-11593)
   S-adenosyl-L-methionine + a cytosine1407 in 16S rRNA -> S-adenosyl-L-homocysteine + a 5-methylcytosine1407 in 16S rRNA + H+  (cytosol)
   Genes: predicted_Ecto_sp12_S_contig1908_10212_1_vs_scaffold1296

578. 16S rRNA (adenine1408-N1)-methyltransferase (RXN-11595)
   S-adenosyl-L-methionine + adenine1408 in 16S rRNA -> N1-methyladenine1408 in 16S rRNA + S-adenosyl-L-homocysteine + H+  (cytosol)
   Genes: EsuBft971_8

579. 23S rRNA (adenine1618-N6)-methyltransferase (RXN-11596)
   S-adenosyl-L-methionine + adenine1618 in 23S rRNA -> an N6-methyladenine1618 in 23S rRNA + S-adenosyl-L-homocysteine + H+  (cytosol)
   Genes: (EsuBft1032_4) or (EsuBft1646_9)

580. 16S rRNA (uracil1498-N3)-methyltransferase (RXN-11598)
   S-adenosyl-L-methionine + a uracil1498 in 16S rRNA -> S-adenosyl-L-homocysteine + an N3-methyluracil1498 in 16S rRNA + H+  (cytosol)
   Genes: (EsuBft649_3 and EsuBft649_4) or (EsuBft319_16)

581. 23S rRNA (uracil1939-C5)-methyltransferase (RXN-11601)
   S-adenosyl-L-methionine + a uracil1939 in 23S rRNA -> a 5-methyluracil1939 in 23S rRNA + S-adenosyl-L-homocysteine + H+  (cytosol)
   Genes: predicted_SJ14225_vs_scaffold410

582. 23S rRNA (cytosine1962-C5)-methyltransferase (RXN-11602)
   S-adenosyl-L-methionine + a cytosine1962 in 23S rRNA -> a 5-methylcytosine1962 in 23S rRNA + S-adenosyl-L-homocysteine + H+  (cytosol)
   Genes: EsuBft358_18

583. hyaluronidase (RXN-11618)
   dermatan sulfate containing 4-O-sulfo-N-acetyl-D-galactosamine and L-iduronate 2-O-sulfate + H2O -> dermatan sulfate repeat unit  (cytosol)
   Genes: EsuBft559_9

584. RXN-11620
   H2O + chondroitin sulfate -> chondroitin sulfate disaccharide  (cytosol)
   Genes: EsuBft559_9

585. 16S rRNA (adenine1518-N6/adenine1519-N6)-dimethyltransferase (RXN-11633)
   4 S-adenosyl-L-methionine + adenine1518/adenine1519 in 16S rRNA -> N6-dimethyladenine1518/N6-dimethyladenine1519in 16S rRNA + 4 S-adenosyl-L-homocysteine + 4 H+  (cytosol)
   Genes: (EsuBft2739_3) or (EsuBft2558_3) or (EsuBft2558_3 and EsuBft2739_3) or (EsuBft2739_3 and EsuBft4056_2 and EsuBft3211_3 and EsuBft4364_3 and EsuBft4912_2 and EsuBft2222_2 and EsuBft122_27 and EsuBft3003_2 and EsuBft2420_2 and EsuBft5623_2 and EsuBft1260_11 and EsuBft1903_5 and EsuBft4013_2 and EsuBft1802_5 and EsuBft836_10 and EsuBft1189_7 and EsuBft3131_2 and EsuBft1866_5 and EsuBft652_12 and EsuBft2842_3 and EsuBft1166_3 and EsuBft3277_3 and EsuBft2478_3 and EsuBft1538_4 and EsuBft2842_4 and EsuBft1987_5 and EsuBft1014_6 and EsuBft439_17 and EsuBft397_12 and EsuBft53_15 and EsuBft2558_3 and EsuBft1802_6 and EsuBft3275_2 and EsuBft173_2 and EsuBft3262_2 and EsuBft49_14 and EsuBft1951_3 and EsuBft5588_2 and EsuBft3281_3 and EsuBft4234_3 and EsuBft41_7 and EsuBft3805_2 and EsuBft58_26 and EsuBft493_2 and EsuBft42_30 and EsuBft1951_4 and EsuBft719_17 and EsuBft70_20)

586. 18S rRNA (adenine1779-N6/adenine1780-N6)-dimethyltransferase (RXN-11634)
   4 S-adenosyl-L-methionine + an adenine1779/adenine1780 in 18S rRNA -> 4 S-adenosyl-L-homocysteine + 4 H+ + an N6-dimethyladenine1779/N6-dimethyladenine1780 in 18S rRNA  (cytosol)
   Genes: (EsuBft327_13) or (EsuBft1136_2)

587. 23S rRNA (guanine1835-N2)-methyltransferase (RXN-11635)
   S-adenosyl-L-methionine + a guanine1835 in 23S rRNA -> S-adenosyl-L-homocysteine + an N2-methylguanine1835 in 23S rRNA + H+  (cytosol)
   Genes: EsuBft960_6

588. 16S rRNA (cytidine1402-2'-O)-methyltransferase (RXN-11637)
   S-adenosyl-L-methionine + a cytidine1402 in 16S rRNA -> S-adenosyl-L-homocysteine + a 2'-O-methylcytidine1402 in 16S rRNA + H+  (cytosol)
   Genes: EsuBft2116_3

589. 16S rRNA (cytosine1402-N4)-methyltransferase (RXN-11638)
   S-adenosyl-L-methionine + a cytidine1402 in 16S rRNA -> S-adenosyl-L-homocysteine + an N4-methylcytidine1402 in 16S rRNA + H+  (cytosol)
   Genes: EsuBft1122_15

590. insulin-like growth factor binding protein-4 protease (RXN-11688)
   H2O + an insulin-like growth factor-binding protein 4 -> 2 a peptide  (cytosol)
   Genes: EsuBft2218_4 and EsuBft2497_2

591. insulin-like growth factor binding protein-4 protease (RXN-11692)
   H2O + an insulin-like growth factor-binding protein 5 -> 2 a peptide  (cytosol)
   Genes: EsuBft2218_4 and EsuBft2497_2

592. separase (RXN-11693)
   H2O + a RAD21 cohesin subunit -> 2 a peptide  (cytosol)
   Genes: EsuBft472_5

593. FAD AMP-lyase (cyclic-FMN-forming) (RXN-11695)
   FAD -> AMP + riboflavin cyclic-4',5'-phosphate  (cytosol)
   Genes: EsuBft925_2

594. 2-methoxy-6-polyprenyl-1,4-benzoquinol methylase (RXN-11754)
   S-adenosyl-L-methionine + a 2-methoxy-6-all-trans-polyprenyl-1,4-benzoquinol -> a 6-methoxy-3-methyl-2-all-trans-polyprenyl-1,4-benzoquinol + S-adenosyl-L-homocysteine + H+  (cytosol)
   Genes: EsuBft268_12

595. 8'-apo-beta-carotenal 15,15'-oxygenase (RXN-11783)
   8'-apo-β-carotenal + dioxygen -> all-trans-retinal + (2E,4E,6E)-2,6-dimethylocta-2,4,6-trienedial  (cytosol)
   Genes: EsuBft875_5

596. RXN-11811
   H+ + ammonia <-> ammonium  (cytosol)

597. 16S PsiI516 synthase (RXN-11833)
   a uridine516 in 16S rRNA -> a 16S rRNA pseudouridine516  (cytosol)
   Genes: (EsuBft1077_6) or (EsuBft1077_5)

598. 23S rRNA pseudouridine2457 synthase (RXN-11834)
   uridine2457 in 23S rRNA -> a pseudouridine2457 in 23S rRNA  (cytosol)
   Genes: (EsuBft1077_6) or (EsuBft1077_5) or (EsuBft806_9 and EsuBft806_8)

599. 23S rRNA pseudouridine2604 synthase (RXN-11835)
   a uridine2604 in 23S rRNA -> a pseudouridine2604 in 23S rRNA  (cytosol)
   Genes: (EsuBft1077_6) or (EsuBft1077_5) or (EsuBft806_9 and EsuBft806_8)

600. 23S rRNA pseudouridine2605 synthase (RXN-11836)
   uridine2605 in 23S rRNA -> a pseudouridine2605 in 23S rRNA  (cytosol)
   Genes: (EsuBft806_9 and EsuBft806_8) or (EsuBft30_37) or (EsuBft1077_6 and EsuBft1077_5) or (EsuBft1295_6) or (EsuBft1077_6) or (EsuBft156_11) or (EsuBft1077_5)

601. 23S rRNA pseudouridine1911/1915/1917 synthase (RXN-11837)
   a 23S rRNA uridine1911/1915/1917 -> a pseudouridine1911/1915/1917 in 23S rRNA  (cytosol)
   Genes: (EsuBft207_13) or (EsuBft451_25) or (EsuBft282_4) or (EsuBft1239_5) or (EsuBft104_14) or (EsuBft1470_3) or (EsuBft116_7) or (EsuBft1777_4) or (EsuBft806_9 and EsuBft806_8)

602. 23S rRNA pseudouridine955/2504/2580 synthase (RXN-11838)
   uridine955/2504/2580 in 23S rRNA -> a pseudouridine955/2504/2580 in 23S rRNA  (cytosol)
   Genes: (EsuBft806_9 and EsuBft806_8) or (EsuBft104_14)

603. Pus10 (RXN-11839)
   a uridine55 in tRNA -> a pseudouridine55 in tRNA  (cytosol)
   Genes: (EsuBft741_11) or (EsuBft467_5) or (EsuBft737_8) or (EsuBft2358_2 and EsuBft4518_2) or (EsuBft207_21) or (EsuBft132_5) or (EsuBft2358_2)

604. TruC (RXN-11840)
   a uridine65 in tRNA -> a pseudouridine65 in tRNA  (cytosol)
   Genes: (EsuBft467_5) or (EsuBft737_8) or (EsuBft207_21) or (EsuBft1777_4) or (EsuBft2358_2 and EsuBft4518_2) or (EsuBft132_5) or (EsuBft90_24) or (EsuBft451_25)

605. Pus7 protein (RXN-11841)
   a uridine13 in tRNA -> a pseudouridine13 in tRNA  (cytosol)
   Genes: (EsuBft428_6) or (EsuBft467_5) or (EsuBft1153_4) or (EsuBft207_21) or (EsuBft1972_8) or (EsuBft737_8) or (EsuBft185_20) or (EsuBft185_20 and EsuBft1972_8) or (EsuBft2358_2 and EsuBft4518_2) or (EsuBft132_5)

606. Pus9p (RXN-11842)
   a uridine32 in tRNA -> a pseudouridine32 in tRNA  (cytosol)
   Genes: (EsuBft132_5) or (EsuBft806_9 and EsuBft806_8) or (EsuBft2358_2 and EsuBft4518_2) or (EsuBft467_5) or (EsuBft116_7) or (EsuBft737_8) or (EsuBft207_21) or (EsuBft451_25) or (EsuBft44_27) or (EsuBft44_28) or (EsuBft47_32)

607. 23S RNA PSI746 synthase (RXN-11843)
   uridine746 in 23S rRNA -> a pseudouridine746 in 23S rRNA  (cytosol)
   Genes: (EsuBft116_7) or (EsuBft451_25) or (EsuBft47_32)

608. 23S rRNA (uridine2552-2'-O)-methyltransferase (RXN-11845)
   S-adenosyl-L-methionine + uridine2552 in 23S rRNA -> a 2'-O-methyluridine2552 in 23S rRNA + S-adenosyl-L-homocysteine + H+  (cytosol)
   Genes: (EsuBft608_8) or (EsuBft602_5)

609. DNMT2 (gene name) (RXN-11855)
   S-adenosyl-L-methionine + a cytosine38 in tRNA -> a 5-methylcytosine38 in tRNA + S-adenosyl-L-homocysteine + H+  (cytosol)
   Genes: (EsuBft324_12 and EsuBft324_8 and EsuBft324_11) or (EsuBft324_12) or (EsuBft324_8) or (EsuBft324_11)

610. S-adenosyl-L-methionine:tRNA (cytidine34/5-carboxymethylaminomethyluridine34-2'-O)-methyltransferase (RXN-11860)
   S-adenosyl-L-methionine + a cytidine34 in tRNA -> S-adenosyl-L-homocysteine + H+ + a 2'-O-methylcytidine34 in tRNA  (cytosol)
   Genes: EsuBft189_4

611. S-adenosyl-L-methionine:tRNA (cytidine34/5-carboxymethylaminomethyluridine34-2'-O)-methyltransferase (RXN-11865)
   S-adenosyl-L-methionine + a 5-carboxymethylaminomethyluridine34 in tRNALeu -> a 5-carboxymethylaminomethyl-2'-O-methyluridine34 in tRNALeu + S-adenosyl-L-homocysteine + H+  (cytosol)
   Genes: EsuBft189_4

612. S-adenosyl-L-methionine:tRNA (cytidine32/uridine32-2'-O)-methyltransferase (RXN-11866)
   S-adenosyl-L-methionine + a cytidine 32 in tRNA -> a 2'-O-methylcytidine32 in tRNA + S-adenosyl-L-homocysteine + H+  (cytosol)
   Genes: EsuBft608_8

613. O-GlcNAc transferase (RXN-11889)
   UDP-N-acetyl-α-D-glucosamine + a [protein]-L-serine -> UDP + an N-acetyl-β-D-glucosaminyl-L-serine-[protein] + H+  (cytosol)
   Genes: (EsuBft365_21 and EsuBft365_19) or (EsuBft235_6) or (EsuBft747_10) or (EsuBft365_17) or (EsuBft2247_4 and EsuBft1020_10) or (EsuBft365_16) or (EsuBft365_18) or (EsuBft365_19) or (EsuBft2247_4) or (EsuBft365_18 and EsuBft365_17) or (EsuBft365_18 and EsuBft365_16 and EsuBft365_17) or (EsuBft905_4) or (EsuBft1781_4) or (EsuBft1287_5) or (EsuBft1054_4) or (EsuBft1003_2) or (EsuBft472_8)

614. O-GlcNAc transferase (RXN-11890)
   UDP-N-acetyl-α-D-glucosamine + a [protein]-L-threonine -> UDP + an N-acetyl-β-D-glucosaminyl-L-threonine-[protein] + H+  (cytosol)
   Genes: (EsuBft747_10) or (EsuBft2247_4) or (EsuBft1003_2) or (EsuBft472_8) or (EsuBft905_4) or (EsuBft365_21 and EsuBft365_19) or (EsuBft1287_5) or (EsuBft1054_4) or (EsuBft235_6) or (EsuBft365_18 and EsuBft365_17) or (EsuBft365_17) or (EsuBft2247_4 and EsuBft1020_10) or (EsuBft365_16) or (EsuBft365_18) or (EsuBft365_19) or (EsuBft365_18 and EsuBft365_16 and EsuBft365_17) or (EsuBft1781_4)

615. ATP:[protein]-N6-D-ribulosyl-L-lysine 3-phosphotransferase (RXN-12003)
   a [protein]-N6-D-ribulosyl-L-lysine + ATP <-> a [protein]-N6-(3-O-phospho-D-ribulosyl)-L-lysine + ADP + H+  (cytosol)
   Genes: (EsuBft368_12) or (EsuBft131_14) or (EsuBft889_8)

616. ATP:[protein]-N6-D-fructosyl-L-lysine 3-phosphotransferase (RXN-12005)
   a [protein]-N6-(1-deoxy-D-fructos-1-yl)-L-lysine + ATP -> a [protein]-N6-(1-deoxy-3-O-phospho-D-fructos-1-yl)-L-lysine + ADP + H+  (cytosol)
   Genes: EsuBft131_14

617. ADP-ribose 2,3-cyclic phosphodiesterase (RXN-12057)
   adenosine 2',3'-cyclic monophosphate + H2O -> H+ + adenosine 2'-monophosphate  (cytosol)
   Genes: (predicted_C_okamuranus_03792_vs_scaffold53) or (predicted_SJ09375_vs_scaffold53)

618. RXN-12058
   guanosine 2',3'-cyclic monophosphate + H2O -> H+ + guanosine 2'-monophosphate  (cytosol)
   Genes: (predicted_C_okamuranus_03792_vs_scaffold53) or (predicted_SJ09375_vs_scaffold53)

619. RXN-12059
   cytidine 2',3'-cyclic monophosphate + H2O -> H+ + cytidine 2'-monophosphate  (cytosol)
   Genes: (predicted_C_okamuranus_03792_vs_scaffold53) or (predicted_SJ09375_vs_scaffold53)

620. RXN-12060
   uridine 2'3'-cyclic monophosphate + H2O -> H+ + uridine 2'-monophosphate  (cytosol)
   Genes: (predicted_C_okamuranus_03792_vs_scaffold53) or (predicted_SJ09375_vs_scaffold53)

621. alpha-D-galactosidase (RXN-12088)
   an α-D-galactoside + H2O -> α-D-galactopyranose + a non galactosylated galactose acceptor  (cytosol)
   Genes: (EsuBft111_13) or (EsuBft590_5) or (EsuBft590_5 and EsuBft111_13)

622. N1-acetylspermidine:oxygen oxidoreductase (3-acetamidopropanal-forming) (RXN-12090)
   N1-acetylspermine + dioxygen + H2O -> spermidine + 3-acetamidopropanal + hydrogen peroxide  (cytosol)
   Genes: (EsuBft1362_5) or (EsuBft607_8) or (EsuBft4919_2) or (EsuBft3019_2) or (EsuBft45_39) or (EsuBft45_40) or (EsuBft5024_2) or (EsuBft4911_2) or (EsuBft165_15)

623. N-acetylphosphatidylethanolamine phosphatidohydrolase (RXN-12116)
   an N-acylphosphatidylethanolamine + H2O -> an N-acylethanolamine + a phosphatidate + H+  (cytosol)
   Genes: (predicted_E_crouaniorum_2c_M_contig3_9055_1_vs_scaffold64) or (predicted_E_siliculosus_1a_M_contig27_8200_1_vs_scaffold64) or (predicted_A_nodosum_M_contig1485_15_2_vs_scaffold64) or (predicted_SJ08019_vs_scaffold64) or (predicted_E_fasciculatus_M_contig297_9761_1_vs_scaffold64) or (predicted_P_littoralis_Contig129_19_2_vs_scaffold64) or (predicted_S_firma_M_contig1222_1934_1_vs_scaffold64) or (predicted_Ec_08_003110_1_vs_scaffold64) or (predicted_E_crouaniorum_2c_M_contig5_14065_1_vs_scaffold64) or (predicted_Ecto_sp1_M_contig183_4293_1_vs_scaffold64) or (predicted_Ecto_sp9_F_contig6140_13828_1_vs_scaffold64) or (predicted_L_digitata_M_contig9729_1_1_vs_scaffold64) or (predicted_Ecto_sp3_F_contig10669_636_1_vs_scaffold64) or (predicted_F_serratus_M_contig1111_1054_1_vs_scaffold64) or (predicted_Ecto_sp8_S_contig3830_17608_1_vs_scaffold64) or (predicted_S_promiscuus_M_contig22_6344_1_vs_scaffold64) or (predicted_P_fluviatile_contig51_11520_1_vs_scaffold64) or (predicted_D_herbacea_M_contig38_9693_1_vs_scaffold64) or (predicted_UNPIN0005CG0570_vs_scaffold64) or (predicted_P_lacustris_contig1023_305_1_vs_scaffold64) or (predicted_C_okamuranus_04185_vs_scaffold64) or (predicted_F_mitchelliae_contig2124_5480_1_vs_scaffold64) or (predicted_C_linearis_contig21_5345_1_vs_scaffold64) or (predicted_S_dermatodea_contig3926_10461_1_vs_scaffold64) or (predicted_S_fusiforme_g9271_t1_vs_scaffold64) or (predicted_Ecto_sp6_S_contig65_15390_1_vs_scaffold64) or (predicted_S_fusiforme_g9271_t2_vs_scaffold64) or (predicted_S_latissima_F_contig920_16979_1_vs_scaffold64)

624. UDP-glucose:sterol 3-O-beta-D-glucosyltransferase (RXN-12125)
   UDP-α-D-glucose + brassicasterol -> UDP + brassicasterol 3-O-β-D-glucoside + H+  (cytosol)
   Genes: (EsuBft2264_3 and EsuBft939_4) or (EsuBft2264_4)

625. UDP-glucose:sterol 3-O-beta-D-glucosyltransferase (RXN-12126)
   UDP-α-D-glucose + stigmasterol -> UDP + stigmasterol 3-O-β-D-glucoside + H+  (cytosol)
   Genes: (EsuBft2264_3 and EsuBft939_4) or (EsuBft2264_4)

626. UDP-glucose:sterol 3-O-beta-D-glucosyltransferase (RXN-12127)
   UDP-α-D-glucose + cholesterol -> UDP + cholesteryl-β-D-glucoside + H+  (cytosol)
   Genes: (EsuBft2264_3 and EsuBft939_4) or (EsuBft2264_4)

627. UDP-glucose:sterol 3-O-beta-D-glucosyltransferase (RXN-12128)
   UDP-α-D-glucose + sitosterol -> UDP + β-sitosterol 3-O-β-D-glucoside + H+  (cytosol)
   Genes: (EsuBft2264_3 and EsuBft939_4) or (EsuBft2264_4)

628. RXN-12201
   a maltodextrin + ATP + H2O <-> a 6-phosphogluco-maltodextrin + AMP + phosphate  (cytosol)
   Genes: (EsuBft798_3) or (EsuBft848_3) or (EsuBft49_19)

629. zeinoxanthin epsilon hydroxylase (RXN-12226)
   α-carotene + dioxygen + a reduced [NADPH-hemoprotein reductase] -> α-cryptoxanthin + an oxidized [NADPH-hemoprotein reductase] + H2O  (cytosol)
   Genes: (EsuBft216_12) or (EsuBft216_11)

630. RXN-12304
   ATP + (2E,6E)-farnesol -> ADP + (2E,6E)-farnesyl phosphate + H+  (cytosol)
   Genes: EsuBft575_5

631. RXN-12307
   ATP + geraniol -> ADP + geranyl monophosphate + H+  (cytosol)
   Genes: EsuBft575_5

632. RXN-12325
   ATP + geranylgeraniol -> ADP + all-trans-geranyl-geranyl monophosphate + H+  (cytosol)
   Genes: EsuBft575_5

633. (3S)-2,3-epoxy-2,3-dihydrosqualene mutase [cyclizing, (17Z)-protosta-17(20),24-dien-3beta-ol-forming] (RXN-12329)
   (3S)-2,3-epoxy-2,3-dihydrosqualene -> (17Z)-protosta-17(20),24-dien-3β-ol  (cytosol)
   Genes: EsuBft229_10

634. NAD+-ferredoxin reductase (RXN-12365)
   a reduced 2[4Fe-4s] ferredoxin + NAD+ + H+ <-> an oxidized 2[4Fe-4s] ferredoxin + NADH  (cytosol)
   Genes: EsuBft48_17

635. S-adenosyl-L-methionine:tRNA (guanine26-N2)-dimethyltransferase (RXN-12377)
   2 S-adenosyl-L-methionine + a guanine26 in tRNA -> an N2dimethylguanine26 in tRNA + 2 S-adenosyl-L-homocysteine + 2 H+  (cytosol)
   Genes: (EsuBft53_27) or (EsuBft549_8) or (EsuBft94_12) or (EsuBft94_11) or (EsuBft53_27 and EsuBft94_11)

636. S-adenosyl-L-methionine:tRNA (guanine26-N2/guanine27-N2)-dimethyltransferase (RXN-12378)
   S-adenosyl-L-methionine + a guanine26/guanine27 in tRNA -> an N2-methylguanine26/guanine27 in tRNA + S-adenosyl-L-homocysteine + H+  (cytosol)
   Genes: (EsuBft94_11) or (EsuBft53_27) or (EsuBft549_8) or (EsuBft94_12)

637. S-adenosyl-L-methionine:tRNA (guanine26-N2/guanine27-N2)-dimethyltransferase (RXN-12379)
   S-adenosyl-L-methionine + an N2-methylguanine26/guanine27 in tRNA -> an N2 dimethylguanine26/guanine27 in tRNA + S-adenosyl-L-homocysteine + H+  (cytosol)
   Genes: (EsuBft53_27) or (EsuBft549_8) or (EsuBft94_12) or (EsuBft94_11)

638. S-adenosyl-L-methionine:tRNA (guanine26-N2/guanine27-N2)-dimethyltransferase (RXN-12380)
   S-adenosyl-L-methionine + an N2 dimethylguanine26/guanine27 in tRNA -> an N2-dimethylguanine26/N2-methylguanine27 + S-adenosyl-L-homocysteine + H+  (cytosol)
   Genes: (EsuBft94_11) or (EsuBft53_27) or (EsuBft549_8) or (EsuBft94_12)

639. S-adenosyl-L-methionine:tRNA (guanine26-N2/guanine27-N2)-dimethyltransferase (RXN-12381)
   S-adenosyl-L-methionine + an N2-dimethylguanine26/N2-methylguanine27 -> an N2-dimethylguanine26/N2-dimethylguanine27 + S-adenosyl-L-homocysteine + H+  (cytosol)
   Genes: (EsuBft94_11) or (EsuBft53_27) or (EsuBft549_8) or (EsuBft94_12)

640. S-adenosyl-L-methionine:tRNA (guanine26-N2/guanine27-N2)-dimethyltransferase (RXN-12382)
   4 S-adenosyl-L-methionine + a guanine26/guanine27 in tRNA -> an N2-dimethylguanine26/N2-dimethylguanine27 + 4 S-adenosyl-L-homocysteine + 4 H+  (cytosol)
   Genes: (EsuBft53_27) or (EsuBft94_11) or (EsuBft549_8) or (EsuBft94_12)

641. MJ0883 (gene name) (RXN-12458)
   S-adenosyl-L-methionine + a guanine37 in tRNA -> an N1-methylguanine37 in tRNA + S-adenosyl-L-homocysteine + H+  (cytosol)
   Genes: EsuBft554_3

642. S-adenosyl-L-methionine:tRNA (guanine9-N1)-methyltransferase (RXN-12459)
   S-adenosyl-L-methionine + a guanine9 in tRNA -> an N1-methylguanine9 in tRNA + S-adenosyl-L-homocysteine + H+  (cytosol)
   Genes: (EsuBft2141_3) or (EsuBft1121_4)

643. AqTrmI (RXN-12469)
   2 S-adenosyl-L-methionine + an adenine57/adenine58 in tRNA -> 2 S-adenosyl-L-homocysteine + N1-methyladenine57/N1-methyladenine58 in tRNA + 2 H+  (cytosol)
   Genes: (EsuBft245_3) or (EsuBft889_4) or (EsuBft485_2)

644. S-adenosyl-L-methionine:tRNA (adenine22-N1)-methyltransferase (RXN-12472)
   S-adenosyl-L-methionine + an adenine22 in tRNA -> N1-methyladenine22 in tRNA + S-adenosyl-L-homocysteine + H+  (cytosol)
   Genes: EsuBft1448_3

645. GDP-D-glucose phosphorylase (RXN-12486)
   GDP-α-D-glucose + phosphate <-> α-D-glucopyranose 1-phosphate + GDP + H+  (cytosol)
   Genes: (EsuBft122_4) or (EsuBft1233_6)

646. L-amino-acid oxidase (RXN-12487)
   L-tyrosine + H2O + dioxygen -> 3-(4-hydroxyphenyl)pyruvate + ammonium + hydrogen peroxide  (cytosol)
   Genes: (EsuBft45_39) or (EsuBft45_40) or (EsuBft344_11)

647. CrtL-e (RXN-12495)
   a carotenoid ψ-end group -> a carotenoid ε-end group  (cytosol)
   Genes: EsuBft148_29

648. CrtL (RXN-12496)
   a carotenoid ψ-end group -> a carotenoid β-end group  (cytosol)
   Genes: EsuBft148_29

649. Pus2 (RXN-12497)
   mitochondrial tRNA uridine 27/28 -> mitochondrial tRNA pseudouridine 27/28  (cytosol)
   Genes: (EsuBft207_21) or (EsuBft467_5) or (EsuBft737_8)

650. Pus6p (RXN-12499)
   a uridine31 in tRNA -> a pseudouridine31 in tRNA  (cytosol)
   Genes: (EsuBft207_21) or (EsuBft467_5) or (EsuBft737_8)

651. tRNA guanylyltransferase (RXN-12502)
   5'-phospho-ribonucleotide-[tRNAHis] + ATP + GTP + H2O -> 5'-phospho-guanosine-ribonucleotide-[tRNAHis] + AMP + 2 diphosphate + H+  (cytosol)
   Genes: (EsuBft718_2) or (EsuBft718_4) or (EsuBft718_3)

652. Palmitoyl-CoA:retinol O-acyltransferase (RXN-12547)
   palmitoyl-CoA + all-trans-retinol -> all-trans-retinyl palmitate + CoA  (cytosol)
   Genes: (EsuBft802_7) or (EsuBft651_6 and EsuBft1138_2 and EsuBft651_5 and EsuBft928_4) or (EsuBft928_4) or (EsuBft651_6 and EsuBft651_5)

653. xanthine oxidase (superoxide-forming) (RXN-12615)
   an organic molecule + H2O + 2 dioxygen -> an alcohol + 2 superoxide + 2 H+  (cytosol)
   Genes: (EsuBft1081_5 and EsuBft188_5) or (EsuBft188_4) or (EsuBft188_4 and EsuBft1081_5 and EsuBft188_5) or (EsuBft4888_2 and EsuBft6360_2 and EsuBft453_18 and EsuBft2048_4) or (EsuBft215_2) or (EsuBft215_3) or (EsuBft188_6)

654. RXN-12645
   3-dehydrosphinganine + NADPH + H+ -> L-threo-sphinganine + NADP+  (cytosol)
   Genes: predicted_Ecto_sp3_F_contig667_14731_1_vs_scaffold509

655. CYP88D6 (RXN-12680)
   2 a reduced [NADPH-hemoprotein reductase] + β-amyrin + 2 dioxygen -> 11-oxo-β-amyrin + 3 H2O + 2 an oxidized [NADPH-hemoprotein reductase]  (cytosol)
   Genes: (EsuBft2519_3 and EsuBft1476_4) or (EsuBft1476_4) or (EsuBft2519_3)

656. RXN-13506
   3 dioxygen + 11-oxo-β-amyrin + 3 a reduced [NADPH-hemoprotein reductase] -> glycyrrhetinate + 3 an oxidized [NADPH-hemoprotein reductase] + 4 H2O + H+  (cytosol)
   Genes: EsuBft178_15

657. Deg1 (RXN-12727)
   a uridine38/39 in tRNA -> a pseudouridine38/39 in tRNA  (cytosol)
   Genes: (EsuBft132_5) or (EsuBft207_21) or (EsuBft467_5) or (EsuBft737_8)

658. m7GpppN-mRNA hydrolase (RXN-12817)
   a 5'-(N7-methyl 5'-triphosphoguanosine)-(ribonucleotide)-[mRNA] + H2O -> N7-methylguanosine 5'-diphosphate + a 5'-phosphopurine-[mRNA] + 2 H+  (cytosol)
   Genes: (EsuBft655_7) or (EsuBft437_25)

659. m7GpppX diphosphatase (RXN-12826)
   a 5'-(N7-methyl 5'-triphosphoguanosine)-(ribonucleotide)-[mRNA] + H2O -> N7-methylguanosine 5'-phosphate + a diphospho-5'-ribonucleotide-[mRNA] + 2 H+  (cytosol)
   Genes: (EsuBft727_10) or (EsuBft462_9)

660. (S)-ethylmalonyl-CoA carboxy-lyase (butanoyl-CoA-forming) (RXN-13029)
   (2S)-ethylmalonyl-CoA + H+ -> butanoyl-CoA + CO2  (cytosol)
   Genes: EsuBft91_23

661. 3-isopropylmalate dehydrogenase (RXN-13158)
   (2R,3S)-3-isopropylmalate + NAD+ -> 4-methyl-2-oxopentanoate + CO2 + NADH  (cytosol)
   Genes: (EsuBft4421_2) or (EsuBft89_10) or (EsuBft89_10 and EsuBft4421_2) or (EsuBft1251_3) or (EsuBft3078_3) or (EsuBft1251_2) or (EsuBft3078_2) or (EsuBft4346_2)